A KEGG organism pathway
Organism: Sphingopyxis sp. J-6 (Prokaryotes > Bacteria > Alphaproteobacteria > Sphingopyxis)
Genes are placed on KEGG's reference pathway by orthology. The organism may not use every step.

## Interactions and regulation (reference wiring, genes placed by orthology)
- Key: -> activation, -| inhibition, => induced expression, =| repressed expression, --- binding, -+- dissociation, ..> indirect effect, -/- lost interaction, ... state change.
- V6U71_08630 [crp] => V6U71_17435 [zur]

## Genes
- hfq (V6U71_09950): (GenBank) RNA chaperone Hfq [K03666]
- V6U71_08605: chorismate-binding protein [K01657; EC 4.1.3.27]
- V6U71_08595: aminodeoxychorismate/anthranilate synthase component II [K01658; EC 4.1.3.27]
- V6U71_01485: 3-deoxy-7-phosphoheptulonate synthase class II [K01626; EC 2.5.1.54]
- V6U71_04135: response regulator transcription factor [K07667]
- trbB (V6U71_12905): (GenBank) P-type conjugative transfer ATPase TrbB [K20527; EC 7.4.2.8]
- V6U71_12900: TrbC/VirB2 family protein [K20528]
- V6U71_12895: VirB3 family type IV secretion system protein [K20529]
- trbE (V6U71_12890): (GenBank) conjugal transfer protein TrbE [K20530; EC 7.4.2.8]
- trbJ (V6U71_12885): (GenBank) P-type conjugative transfer protein TrbJ [K20266]
- trbL (V6U71_12875): (GenBank) P-type conjugative transfer protein TrbL [K07344]
- trbF (V6U71_12870): (GenBank) conjugal transfer protein TrbF [K20531]
- trbG (V6U71_12865): (GenBank) P-type conjugative transfer protein TrbG [K20532]
- V6U71_12860: TrbI/VirB10 family protein [K20533]
- V6U71_03250: AMP-dependent synthetase/ligase [K01897; EC 6.2.1.3]
- V6U71_05175: class I adenylate-forming enzyme family protein [K01897; EC 6.2.1.3]
- V6U71_09145: class I adenylate-forming enzyme family protein [K01897; EC 6.2.1.3]
- V6U71_09320: class I adenylate-forming enzyme family protein [K01897; EC 6.2.1.3]
- V6U71_17425: long-chain fatty acid--CoA ligase [K01897; EC 6.2.1.3]
- V6U71_08630: Crp/Fnr family transcriptional regulator [K10914]
- V6U71_17435: Fur family transcriptional regulator [K09823]
- ribA (V6U71_18665): (GenBank) GTP cyclohydrolase II [K01497; EC 3.5.4.25]
- ribD (V6U71_20450): (GenBank) bifunctional diaminohydroxyphosphoribosylaminopyrimidine deaminase/5-amino-6-(5-phosphoribosylamino)uracil reductase RibD [K11752; EC 3.5.4.26, 1.1.1.193]
- V6U71_21755: DMT family transporter [K09936]
- V6U71_00375: efflux transporter outer membrane subunit [K18139]
- V6U71_02355: efflux transporter outer membrane subunit [K18139]
- V6U71_19315: efflux transporter outer membrane subunit [K18139]
- V6U71_07900: ABC transporter substrate-binding protein [K02035]
- yidC (V6U71_00070): (GenBank) membrane protein insertase YidC [K03217]
- secE (V6U71_14185): (GenBank) preprotein translocase subunit SecE [K03073]
- secG (V6U71_08620): (GenBank) preprotein translocase subunit SecG [K03075]
- secY (V6U71_20235): (GenBank) preprotein translocase subunit SecY [K03076]
- yajC (V6U71_06780): (GenBank) preprotein translocase subunit YajC [K03210]
- secA (V6U71_02155): (GenBank) preprotein translocase subunit SecA [K03070; EC 7.4.2.8]
- ftsY (V6U71_16905): (GenBank) signal recognition particle-docking protein FtsY [K03110]
- secB (V6U71_00025): (GenBank) protein-export chaperone SecB [K03071]
- ffh (V6U71_16885): (GenBank) signal recognition particle protein [K03106; EC 3.6.5.4]

This pathway is Quorum sensing - Sphingopyxis sp. J-6.
KEGG pathway spjj02024
Class: Cellular Processes > Cellular community - prokaryotes

Quorum sensing (QS) is a regulatory system that allows bacteria to share information about cell density and adjust gene expression accordingly. All QS bacteria produce and release chemical signal molecules called autoinducers (AIs) that increase in concentration as a function of cell density. The most commonly studied AIs belong to one of the following three categories: acylated homoserine lactones, also referred to as AI-1, used by Gram-negative bacteria; peptide signals, used by Gram-positive bacteria; and AI-2, used by both Gram-negative and Gram-positive bacteria. QS can be divided into at least 4 steps: production of AIs by the bacterial cell; release of AIs, either actively or passively, into the surrounding environment; recognition of AIs by specific receptors; and leading to changes in gene regulation once they exceed a threshold concentration. The processes controlled by QS include virulence, competence, conjugation, antibiotic production, motility, sporulation, and biofilm formation.
